Reactions with no subsystem in Anaerostipes caccae ERR1203925
Subsystem of AGORA2 Anaerostipes caccae ERR1203925, a genome-scale metabolic model of Anaerostipes caccae ERR1203925, version 2.01. It holds 6 reactions and 12 genes.

1. ATP synthase (four protons for one ATP) (ATPS4), EC 3.6.3.14
   ADP [cytosol] + 4 H+ [extracellular space] + phosphate [cytosol] => ATP [cytosol] + H2O [cytosol] + 3 H+ [cytosol]
   Genes: (ERR1203925.contigs.RAST.CDS.878 or ERR1203925.contigs.RAST.CDS.1094) and (ERR1203925.contigs.RAST.CDS.879 or ERR1203925.contigs.RAST.CDS.1093) and (ERR1203925.contigs.RAST.CDS.1091 or ERR1203925.contigs.RAST.CDS.881) and unknown gene and (ERR1203925.contigs.RAST.CDS.1092 or ERR1203925.contigs.RAST.CDS.880) and unknown gene and (ERR1203925.contigs.RAST.CDS.1090 or ERR1203925.contigs.RAST.CDS.882) and ERR1203925.contigs.RAST.CDS.1086 and unknown gene
   MetaNetX MNXR81785

2. hydrogen:ferredoxin oxidoreductase (HYD4), EC 1.12.7.2
   Reduced ferredoxin => Oxidized ferredoxin + Hydrogen  (cytosol)

3. NADH dehydrogenase (ubiquinone-8 & 3.5 protons) (NADH6), EC 1.6.5.3
   4.5 H+ [cytosol] + NADH [cytosol] + Ubiquinone-8 [cytosol] => 3.5 H+ [extracellular space] + NAD+ [cytosol] + Ubiquinol-8 [cytosol]
   Genes: ERR1203925.contigs.RAST.CDS.2286
   MetaNetX MNXR83431

4. NADH dehydrogenase (menaquinone-8 & 2 protons) (NADH7), EC 1.6.5.3
   3 H+ [cytosol] + Menaquinone 8 [cytosol] + NADH [cytosol] => 2 H+ [extracellular space] + Menaquinol 8 [cytosol] + NAD+ [cytosol]
   Genes: ERR1203925.contigs.RAST.CDS.2286
   MetaNetX MNXR69516

5. NADH dehydrogenase (demethylmenaquinone-8 & 2.8 protons) (NADH8), EC 1.6.5.3
   2-Demethylmenaquinone 8 [cytosol] + 3.8 H+ [cytosol] + NADH [cytosol] => 2-Demethylmenaquinol 8 [cytosol] + 2.8 H+ [extracellular space] + NAD+ [cytosol]
   Genes: ERR1203925.contigs.RAST.CDS.2286
   MetaNetX MNXR69517

6. bio1
   0.0030965 10-Formyltetrahydrofolate + 0.0030965 2-Demethylmenaquinone 8 + 0.0030965 5-Methyltetrahydrofolate + 0.0030965 acyl carrier protein + 0.025011 Peptidoglycan polymer (n subunits) + 0.0030965 Adenosylcobalamin + 0.42793 L-alanine + 0.0030965 S-Adenosyl-L-methionine + 0.2467 L-arginine + 0.20083 L-asparagine + 0.20083 L-aspartate + 40.1102 ATP + 0.0030965 calcium(2+) + 0.0030965 Chloride + 0.010648 cardiolipin (tetraoctadecanoyl, n-C18:0) + 0.010648 cardiolipin (14-methyl-hexadecanoyl, anteiso-C17) + 0.010648 cardiolipin (15-methyl-hexadecanoyl, iso-C17) + 0.0030965 CoA + 0.0030965 Co2+ + 0.084104 CTP + 0.0030965 Cu2+ + 0.076147 L-cysteine + 0.017833 dATP + 0.01421 dCTP + 0.01421 dGTP + DNA replication + 0.017833 dTTP + 0.0030965 FAD + 0.0030965 Fe2+ + 0.0030965 Fe3+ + 0.21909 L-glutamine + 0.21909 L-glutamate + 0.50987 Glycine + 0.001806 glycerol teichoic acid (n=45), linked, unsubstituted + 0.001806 glycerol teichoic acid (n=45), linked, D-ala substituted + 0.001806 glycerol teichoic acid (n=45), linked, glucose substituted + 0.0030965 Reduced glutathione + 0.13541 GTP + 35.5403 H2O + 0.079264 L-histidine + 0.2418 L-isoleucine + 0.0030965 potassium + 0.37539 L-leucine + 0.28544 L-lysine + 0.1278 L-methionine + 0.0030965 magnesium + 0.0030965 Mn2+ + 0.0030965 Menaquinone 8 + 0.0030965 NAD+ + 0.0030965 NADP+ + 0.010648 phosphatidylethanolamine (dioctadecanoyl, n-C18:0) + 0.010648 Phosphatidylethanolamine (14-methyl-hexadecanoyl, anteiso-C17) + 0.010648 Phosphatidylethanolamine (15-methyl-hexadecanoyl, iso-C17) + 0.010648 Phosphatidylglycerol (dioctadecanoyl, n-C18:0) + 0.010648 Phosphatidylglycerol (14-methyl-hexadecanoyl, anteiso-C17) + 0.010648 Phosphatidylglycerol (15-methyl-hexadecanoyl, iso-C17) + 0.15452 L-phenylalanine + 0.0030965 Protoheme + 0.18435 L-proline + Protein biosynthesis + 0.0030965 Putrescine + 0.0030965 Pyridoxal 5-phosphate + 0.0030965 Ubiquinone-8 + 0.0030965 Riboflavin + RNA transcription + 0.17946 L-serine + 0.0030965 Siroheme + 0.0030965 sulfate + 0.0030965 Spermidine + 0.001885 minor teichoic acid (acetylgalactosamine glucose phosphate, n=30) + 0.0030965 5,6,7,8-Tetrahydrofolate + 0.0030965 Thiamine diphosphate + 0.21107 L-threonine + 0.047202 L-tryptophan + 0.12068 L-tyrosine + 0.025011 Undecaprenyl diphosphate + 0.090832 UTP + 0.35223 L-valine + 0.0030965 Zinc => 0.025011 Peptidoglycan polymer (n-1 subunits) + 40 ADP + 0.0030965 apoprotein + Produced biomass + 0.0030965 Cobinamide + 0.0030965 5,6-Dimethylbenzimidazole + 40 H+ + 39.9969 phosphate + 0.48461 Diphosphate  (cytosol)